# Colorectal cancer - Equus caballus (horse)
KEGG pathway ecb05210
Organism: Equus caballus (horse) (Eukaryotes > Animals > Mammals > Perissodactyla)
Genes are placed on KEGG's reference pathway by orthology. The organism may not use every step.
Class: Human Diseases > Cancer: specific types

Colorectal cancer (CRC) is the second largest cause of cancer-related deaths in Western countries. CRC arises from the colorectal epithelium as a result of the accumulation of genetic alterations in defined oncogenes and tumour suppressor genes (TSG). Two major mechanisms of genomic instability have been identified in sporadic CRC progression. The first, known as chromosomal instability (CIN), results from a series of genetic changes that involve the activation of oncogenes such as K-ras and inactivation of TSG such as p53, DCC/Smad4, and APC. The second, known as microsatellite instability (MSI), results from inactivation of the DNA mismatch repair genes MLH1 and/or MSH2 by hypermethylation of their promoter, and secondary mutation of genes with coding microsatellites, such as transforming growth factor receptor II (TGF-RII) and BAX. Hereditary syndromes have germline mutations in specific genes (mutation in the tumour suppressor gene APC on chromosome 5q in FAP, mutated DNA mismatch repair genes in HNPCC).

Interactions and regulation (reference wiring, genes placed by orthology)
Key: -> activation, -| inhibition, => induced expression, =| repressed expression, --- binding, -+- dissociation, ..> indirect effect, -/- lost interaction, ... state change.
GSK3B -/- CTNNB1
CTNNB1 -> TCF7 group (TCF7, TCF7L1, TCF7L2, LEF1)
TCF7 group => BIRC5; MYC; CCND1
KRAS/100051785 [KRAS] -> PIK3CD group (PIK3CD, PIK3CB, PIK3CA, PIK3R1, PIK3R3, PIK3R2); BRAF/RAF1/ARAF; RALGDS group (RALGDS, 100052576 [RALGDS], 100054137 [RALGDS], 100056032 [RALGDS], 100063871 [RALGDS], 102147367 [RALGDS], 102148588 [RALGDS], 102149317 [RALGDS], 102149416 [RALGDS], 102149785 [RALGDS], 102150685 [RALGDS], 106780978 [RALGDS], 106781089 [RALGDS], 106781151 [RALGDS], 106781162 [RALGDS])
PIK3CD group -> AKT3/AKT1/AKT2
AKT3/AKT1/AKT2 phosphorylates GSK3B, BAD and CASP9
BRAF/RAF1/ARAF phosphorylates MAP2K1/MAP2K2
MAP2K1/MAP2K2 phosphorylates MAPK1/MAPK3
MAPK1/MAPK3 phosphorylates JUN, FOS and MYC
MYC => CCND1
FOS => CCND1
JUN => CCND1
RALGDS group -> RALA/RALB
RALA/RALB -> RAC1 group (RAC1, RAC2, RAC3, RHOA)
RAC1 group -> MAPK8/MAPK10/MAPK9
the complex of TGFBR1 + TGFBR2 -/- SMAD2/SMAD3
SMAD2/SMAD3 --- SMAD4
CASP3 -> DCC
DCC -/- the complex of CASP9 + APPL1
the complex of CASP9 + APPL1 -/- CASP3
BAX -| BCL2
EGF -> EGFR
EGFR -> GRB2
EGFR -> PIK3CD group (indirect effect)
GRB2 -> SOS1/SOS2
SOS1/SOS2 -> HRAS group (HRAS, KRAS, NRAS, 100051785 [KRAS])
HRAS group -> BRAF/RAF1/ARAF
BRAF/RAF1/ARAF -> MAP2K1/MAP2K2 (phosphorylation)
MAP2K1/MAP2K2 -> MAPK1/MAPK3 (phosphorylation)
PIK3CD group -> Phosphatidylinositol-3,4,5-trisphosphate
Phosphatidylinositol-3,4,5-trisphosphate -> AKT3/AKT1/AKT2
AKT3/AKT1/AKT2 -> MTOR
MTOR -> RPS6KB2/RPS6KB1
PMAIP1 -| BCL2
BCL2L11 -| BCL2
BAD -| BCL2
BBC3 -| BCL2
TP53 -/- CDKN1A; GADD45G/GADD45B/GADD45A; BAX; BAK1; DDB2; POLK
TGFA -> EGFR
EREG -> EGFR
AREG -> EGFR

Genes
PIK3CD (100051623): phosphatidylinositol 4,5-bisphosphate 3-kinase catalytic subunit delta isoform isoform X1 [K00922; EC 2.7.1.153]
PIK3CB (100051753): phosphatidylinositol 4,5-bisphosphate 3-kinase catalytic subunit beta isoform [K00922; EC 2.7.1.153]
PIK3CA (100058141): phosphatidylinositol 4,5-bisphosphate 3-kinase catalytic subunit alpha isoform isoform X1 [K00922; EC 2.7.1.153]
APC (100064431): adenomatous polyposis coli protein [K02085]
APC2 (100147102): adenomatous polyposis coli protein 2 isoform X1 [K02085]
CTNNB1 (100055241): catenin beta-1 [K02105]
AXIN1 (100065116): axin-1 isoform X1 [K02157]
BAD (100055447): bcl2-associated agonist of cell death [K02158]
BAX (100054674): apoptosis regulator BAX isoform X1 [K02159]
BCL2 (100050934): apoptosis regulator Bcl-2 isoform X1 [K02161]
CASP3 (100034083): caspase-3 [K02187; EC 3.4.22.56]
TCF7 (100072786): transcription factor 7 isoform X1 [K02620]
PIK3R1 (100050227): phosphatidylinositol 3-kinase regulatory subunit alpha isoform X3 [K02649]
PIK3R3 (100052122): phosphatidylinositol 3-kinase regulatory subunit gamma isoform X1 [K02649]
PIK3R2 (100146348): phosphatidylinositol 3-kinase regulatory subunit beta [K02649]
HRAS (100055481): GTPase HRas isoform X1 [K02833]
GSK3B (100061033): glycogen synthase kinase-3 beta isoform X6 [K03083; EC 2.7.11.26]
SOS1 (100053889): son of sevenless homolog 1 isoform X1 [K03099]
SOS2 (100066282): son of sevenless homolog 2 isoform X1 [K03099]
POLK (100065534): DNA polymerase kappa [K03511; EC 2.7.7.7]
EGF (106782874): pro-epidermal growth factor isoform X1 [K04357]
EGFR (100067755): epidermal growth factor receptor isoform X1 [K04361; EC 2.7.10.1]
GRB2 (100051866): growth factor receptor-bound protein 2 [K04364]
BRAF (100065760): serine/threonine-protein kinase B-raf isoform X2 [K04365; EC 2.7.11.1]
RAF1 (100051110): RAF proto-oncogene serine/threonine-protein kinase isoform X1 [K04366; EC 2.7.11.1]
MAP2K1 (100065996): dual specificity mitogen-activated protein kinase kinase 1 isoform X2 [K04368; EC 2.7.12.2]
MAP2K2 (100063190): dual specificity mitogen-activated protein kinase kinase 2 [K04369; EC 2.7.12.2]
MAPK1 (100057701): mitogen-activated protein kinase 1 isoform X2 [K04371; EC 2.7.11.24]
MAPK3 (100066173): mitogen-activated protein kinase 3 [K04371; EC 2.7.11.24]
MYC (100068097): myc proto-oncogene protein [K04377]
FOS (100051632): proto-oncogene c-Fos [K04379]
AXIN2 (100630049): axin-2 [K04385]
TGFBR2 (100033860): TGF-beta receptor type-2 [K04388; EC 2.7.11.30]
RAC1 (100061732): ras-related C3 botulinum toxin substrate 1 isoform X1 [K04392]
CASP9 (100054331): caspase-9 [K04399; EC 3.4.22.62]
GADD45G (100054996): growth arrest and DNA damage-inducible protein GADD45 gamma [K04402]
GADD45B (100059768): growth arrest and DNA damage-inducible protein GADD45 beta [K04402]
GADD45A (100630299): growth arrest and DNA damage-inducible protein GADD45 alpha [K04402]
MAPK8 (100051798): mitogen-activated protein kinase 8 isoform X1 [K04440; EC 2.7.11.24]
MAPK10 (100052608): mitogen-activated protein kinase 10 isoform X1 [K04440; EC 2.7.11.24]
MAPK9 (100057961): mitogen-activated protein kinase 9 isoform X1 [K04440; EC 2.7.11.24]
JUN (100067469): transcription factor AP-1 [K04448]
TP53 (100062044): cellular tumor antigen p53 [K04451]
AKT3 (100054961): RAC-gamma serine/threonine-protein kinase isoform X1 [K04456; EC 2.7.11.1]
AKT1 (100061130): RAC-alpha serine/threonine-protein kinase isoform X1 [K04456; EC 2.7.11.1]
AKT2 (100064671): RAC-beta serine/threonine-protein kinase [K04456; EC 2.7.11.1]
TCF7L1 (100067427): transcription factor 7-like 1 [K04490]
TCF7L2 (100059146): transcription factor 7-like 2 isoform X1 [K04491]
LEF1 (100072938): lymphoid enhancer-binding factor 1 isoform X6 [K04492]
SMAD2 (100033843): mothers against decapentaplegic homolog 2 isoform X1 [K04500]
SMAD4 (100033846): mothers against decapentaplegic homolog 4 [K04501]
CCND1 (102149114): G1/S-specific cyclin-D1 [K04503]
RHOA (100053343): transforming protein RhoA [K04513]
TGFBR1 (100034117): TGF-beta receptor type-1 isoform X1 [K04674; EC 2.7.11.30]
RPS6KB2 (100053005): ribosomal protein S6 kinase beta-2 [K04688; EC 2.7.11.1]
RPS6KB1 (100057481): ribosomal protein S6 kinase beta-1 isoform X1 [K04688; EC 2.7.11.1]
CDKN1A (100064022): cyclin-dependent kinase inhibitor 1 [K06625]
DCC (100054013): netrin receptor DCC [K06765]
MTOR (100051341): serine/threonine-protein kinase mTOR isoform X3 [K07203; EC 2.7.11.1]
100051785: LOW QUALITY PROTEIN: GTPase KRas-like [K07827]
KRAS (100064473): GTPase KRas isoform X1 [K07827]
NRAS (100059469): GTPase NRas [K07828]
RALA (100051360): ras-related protein Ral-A [K07834]
RALB (100060199): ras-related protein Ral-B isoform X1 [K07835]
RAC2 (100054701): ras-related C3 botulinum toxin substrate 2 isoform X2 [K07860]
RAC3 (100054738): ras-related C3 botulinum toxin substrate 3 isoform X1 [K07861]
BIRC5 (100050808): baculoviral IAP repeat-containing protein 5 [K08731]
100052576: ral guanine nucleotide dissociation stimulator [K08732]
100054137: ral guanine nucleotide dissociation stimulator [K08732]
100056032: ral guanine nucleotide dissociation stimulator [K08732]
100063871: ral guanine nucleotide dissociation stimulator [K08732]
RALGDS (100069402): ral guanine nucleotide dissociation stimulator isoform X1 [K08732]
102147367: ral guanine nucleotide dissociation stimulator [K08732]
102148588: ral guanine nucleotide dissociation stimulator [K08732]
102149317: ral guanine nucleotide dissociation stimulator [K08732]
102149416: ral guanine nucleotide dissociation stimulator [K08732]
102149785: ral guanine nucleotide dissociation stimulator [K08732]
102150685: ral guanine nucleotide dissociation stimulator [K08732]
106780978: ral guanine nucleotide dissociation stimulator [K08732]
106781089: ral guanine nucleotide dissociation stimulator [K08732]
106781151: ral guanine nucleotide dissociation stimulator [K08732]
106781162: ral guanine nucleotide dissociation stimulator [K08732]
APPL1 (100058653): DCC-interacting protein 13-alpha isoform X1 [K08733]
MLH1 (100050351): DNA mismatch repair protein Mlh1 isoform X1 [K08734]
MSH2 (100068146): DNA mismatch repair protein Msh2 [K08735]
MSH3 (100073255): DNA mismatch repair protein Msh3 [K08736]
MSH6 (100068065): DNA mismatch repair protein Msh6 isoform X1 [K08737]
CYCS (100053958): cytochrome c [K08738]
CYCT (111768755): cytochrome c [K08738]
TGFA (100060423): protransforming growth factor alpha isoform X1 [K08774]
ARAF (100061212): serine/threonine-protein kinase A-Raf isoform X2 [K08845; EC 2.7.11.1]
AREG (100050528): amphiregulin [K09782]
EREG (100056605): proepiregulin [K09784]
PMAIP1 (100629496): phorbol-12-myristate-13-acetate-induced protein 1 [K10131]
BBC3 (100146714): bcl-2-binding component 3 [K10132]
DDB2 (100051180): DNA damage-binding protein 2 isoform X1 [K10140]
TGFB1 (100033900): transforming growth factor beta-1 precursor [K13375]
TGFB2 (100050377): transforming growth factor beta-2 isoform X2 [K13376]
111771316: transforming growth factor beta-2-like isoform X1 [K13376]
TGFB3 (100051765): transforming growth factor beta-3 [K13377]
BAK1 (100061755): bcl-2 homologous antagonist/killer [K14021]
BCL2L11 (100064312): bcl-2-like protein 11 isoform X6 [K16341]
SMAD3 (100033845): mothers against decapentaplegic homolog 3 isoform X1 [K23605]
